# Autoimmune thyroid disease - Mustela putorius furo (domestic ferret)
KEGG pathway mpuf05320
Organism: Mustela putorius furo (domestic ferret) (Eukaryotes > Animals > Mammals > Carnivora)
The steps and any description are KEGG's general ones. This genome's genes are matched to them by orthology.
Class: Human Diseases > Immune disease

The classification of autoimmune throid disease (AITD) includes Hashimoto's thyroiditis (HT) or chronic autoimmune thyroiditis and its variants, Graves' disease (GD) and autoimmune atrophic thyroiditis or primary myxedema. HT is characterized by the presence of goitre, thyroid autoantibodies against thyroid peroxidase (TPO) and thyroglobulin (Tg) in serum and varying degrees of thyroid dysfunction. During HT, self-reactive CD4+ T lymphocytes (Th) recruit B cells and CD8+ T cells (CTL) into the thyroid. Disease progression leads to the death of thyroid cells and hypothyroidism. Both autoantibodies and thyroid-specific cytotoxic T lymphocytes (CTLs) have been proposed to be responsible for autoimmune thyrocyte depletion. In GD, the TSH-R is the most important autoantigen. Antibodies directed against it mimic the effects of the hormone on thyroid cells, TSH, stimulating autonomous production of thyroxine and triiodothyronine and causing hyperthyroidism. The presence of TSH-R-blocking antibodies that bind the TSH receptor in a similar fashion to the antibodies in patients with Grave's disease but that block rather than activate the receptor explains some cases of atrophic hypothyroidism.

Interactions and regulation (reference wiring, genes placed by orthology):
- CD80/CD86 activates CD28.
- 101670362 [MHC2] group (101670362 [MHC2], 101671551 [MHC2], 101673877 [MHC2], 101674777 [MHC2], 101675687 [MHC2], 101677272 [MHC2], 101678035 [MHC2], 101678178 [MHC2], 101682907 [MHC2], 101683191 [MHC2], 101683501 [MHC2], 101684722 [MHC2], 101690706 [MHC2], 101691795 [MHC2], 101692125 [MHC2], 106003441 [MHC2]) activates 101690739 [TRAV]/101686008 [TRBV].
- FASLG activates FAS.
- 101689041 [MHC1] group (101689041 [MHC1], 101690568 [MHC1], 101693321 [MHC1], 101693860 [MHC1], 106004724 [MHC1]) activates 101690739 [TRAV]/101686008 [TRBV].
- CD40LG activates CD40.
- CD86 activates CD28.

Genes:
- TPO (101677724): thyroid peroxidase [K00431; EC 1.11.1.8]
- 101693455: granzyme B [K01353; EC 3.4.21.79]
- CD40 (101674384): tumor necrosis factor receptor superfamily member 5 [K03160]
- CD40LG (101681499): CD40 ligand [K03161]
- TSHR (101683590): thyrotropin receptor [K04249]
- FASLG (101687517): tumor necrosis factor ligand superfamily member 6 [K04389]
- FAS (101677976): tumor necrosis factor receptor superfamily member 6 isoform X1 [K04390]
- TSHB (101694582): thyrotropin subunit beta [K05251]
- CD80 (101673746): T-lymphocyte activation antigen CD80 [K05412]
- CD86 (101686613): T-lymphocyte activation antigen CD86 isoform X1 [K05413]
- 101674940: interferon alpha [K05414]
- 101675243: interferon alpha [K05414]
- 101675758: interferon alpha [K05414]
- 101676633: interferon alpha [K05414]
- 101677422: interferon alpha [K05414]
- 101678184: interferon alpha [K05414]
- 101678496: interferon alpha [K05414]
- 101678795: interferon alpha [K05414]
- 101683200: interferon alpha [K05414]
- 101684074: interferon alpha [K05414]
- 101684365: interferon alpha [K05414]
- 101684645: interferon alpha [K05414]
- 101685546: interferon alpha [K05414]
- 101686116: interferon alpha [K05414]
- IL5 (101688037): interleukin-5 [K05428]
- IL2 (101674110): interleukin-2 [K05429]
- IL4 (101686417): interleukin-4 [K05430]
- IL10 (101672145): interleukin-10 [K05443]
- CD28 (101689176): T-cell-specific surface glycoprotein CD28 isoform X1 [K06470]
- CTLA4 (101689456): cytotoxic T-lymphocyte protein 4 isoform X1 [K06538]
- 101689041: MHC class I antigen [K06751]
- 101690568: MHC class I antigen [K06751]
- 101693321: MHC class I antigen [K06751]
- 101693860: MHC class I antigen [K06751]
- 106004724: MHC class I antigen [K06751]
- 101670362: MHC class II antigen [K06752]
- 101671551: MHC class II antigen [K06752]
- 101673877: MHC class II antigen [K06752]
- 101674777: MHC class II antigen [K06752]
- 101675687: MHC class II antigen [K06752]
- 101677272: MHC class II antigen [K06752]
- 101678035: MHC class II antigen [K06752]
- 101678178: MHC class II antigen [K06752]
- 101682907: MHC class II antigen [K06752]
- 101683191: MHC class II antigen [K06752]
- 101683501: MHC class II antigen [K06752]
- 101684722: MHC class II antigen [K06752]
- 101690706: MHC class II antigen [K06752]
- 101691795: MHC class II antigen [K06752]
- 101692125: MHC class II antigen [K06752]
- 106003441: MHC class II antigen [K06752]
- PRF1 (101688524): perforin-1 isoform X1 [K07818]
- CGA (101673443): glycoprotein hormones alpha chain [K08522]
- 101690739: T cell receptor alpha chain V region [K10784]
- 101686008: T-cell receptor beta chain V region [K10785]
- TG (101674372): thyroglobulin [K10809]
